Organism: Ananas comosus
Source: MapMan bin assignment (PLAZA 5.0)

Genes assigned to this bin (1):
- Aco018754

MapMan bin: RNA biosynthesis > RNA polymerase II-dependent transcription > transcription co-activation > MEDIATOR complex > other components > component MED25
Identifier: 15.3.4.4.5.1
Parent bin: RNA biosynthesis > RNA polymerase II-dependent transcription > transcription co-activation > MEDIATOR complex > other components
